Organism: Haloarcula rubripromontorii. Proteins placed by automatic annotation (unreviewed entries).

Sub-pathway: carbamoyl phosphate from bicarbonate
Step 1 of 1: carbamoyl-phosphate synthase (glutamine-hydrolyzing) (EC 6.3.5.5). Genes: carA (AMS69_01285, A0A0N0BQ03)
  hydrogencarbonate + L-glutamine + 2 ATP + H2O = carbamoyl phosphate + L-glutamate + 2 ADP + phosphate + 2 H(+) [RHEA:18633]
  L-glutamine + H2O = L-glutamate + NH4(+) [RHEA:15889]
Step 1 of 1: carbamoyl-phosphate synthase (glutamine-hydrolyzing) (EC 6.3.5.5); carbamoyl-phosphate synthase (ammonia) (EC 6.3.4.16). Genes: carB (AMS69_01300, A0A0N0U9S9)
  hydrogencarbonate + L-glutamine + 2 ATP + H2O = carbamoyl phosphate + L-glutamate + 2 ADP + phosphate + 2 H(+) [RHEA:18633]
  hydrogencarbonate + NH4(+) + 2 ATP = carbamoyl phosphate + 2 ADP + phosphate + 2 H(+) [RHEA:18029]

Sub-pathway: L-arginine from L-ornithine and carbamoyl phosphate
Step 2 of 3: argininosuccinate synthase (EC 6.3.4.5). Genes: argG (AMS69_04015, A0A0M9APW9)
  L-citrulline + L-aspartate + ATP = 2-(N(omega)-L-arginino)succinate + AMP + diphosphate + H(+) [RHEA:10932]
Step 3 of 3: argininosuccinate lyase (EC 4.3.2.1). Genes: argH (AMS69_04010, A0A0M9APV0)
  2-(N(omega)-L-arginino)succinate = fumarate + L-arginine [RHEA:24020]

Not placed at a step:
Member: [amino-group carrier protein]-6-phospho-L-2-aminoadipate reductase (EC 1.2.1.103); [amino-group carrier protein]-5-phospho-L-glutamate reductase (EC 1.2.1.106). Genes: lysY (AMS69_03995, A0A0M9AND2)
  [amino-group carrier protein]-C-terminal-N-(1-carboxy-5-oxopentan-1-yl)-L-glutamine + phosphate + NADP(+) = [amino-group carrier protein]-C-terminal-N-(1-carboxy-5-phosphooxy-5-oxopentan-1-yl)-L-glutamine + NADPH + H(+) [RHEA:41948]
  [amino-group carrier protein]-C-terminal-gamma-(L-glutamyl-5-semialdehyde)-L-glutamate + phosphate + NADP(+) = [amino-group carrier protein]-C-terminal-gamma-(5-phospho-L-glutamyl)-L-glutamate + NADPH + H(+) [RHEA:52668]
Member: [amino group carrier protein]-lysine hydrolase (EC 3.5.1.130); [amino group carrier protein]-ornithine hydrolase (EC 3.5.1.132). Genes: lysK (AMS69_03980, A0A0M9APG2)
  [amino-group carrier protein]-C-terminal-gamma-(L-lysyl)-L-glutamate + H2O = [amino-group carrier protein]-C-terminal-L-glutamate + L-lysine [RHEA:48684]
  [amino-group carrier protein]-C-terminal-gamma-(L-ornithyl)-L-glutamate + H2O = [amino-group carrier protein]-C-terminal-L-glutamate + L-ornithine [RHEA:52676]
Member: [amino-group carrier protein]-L-glutamate 6-kinase (EC 2.7.2.19); [amino-group carrier protein]-L-2-aminoadipate 6-kinase (EC 2.7.2.17). Genes: lysZ (AMS69_03990, A0A0M9AMG3)
  [amino-group carrier protein]-C-terminal-gamma-(L-glutamyl)-L-glutamate + ATP = [amino-group carrier protein]-C-terminal-gamma-(5-phospho-L-glutamyl)-L-glutamate + ADP [RHEA:52632]
  [amino-group carrier protein]-C-terminal-N-(1,4-dicarboxybutan-1-yl)-L-glutamine + ATP = [amino-group carrier protein]-C-terminal-N-(1-carboxy-5-phosphooxy-5-oxopentan-1-yl)-L-glutamine + ADP [RHEA:41944]
Member: [amino-group carrier protein]-gamma-(L-ornithyl)-L-glutamate aminotransferase (EC 2.6.1.124); [amino group carrier protein]-gamma-(L-lysyl)-L-glutamate aminotransferase (EC 2.6.1.118). Genes: lysJ (AMS69_03985, A0A0N0U9Z2)
  [amino-group carrier protein]-C-terminal-gamma-(L-ornithyl)-L-glutamate + 2-oxoglutarate = [amino-group carrier protein]-C-terminal-gamma-(L-glutamyl-5-semialdehyde)-L-glutamate + L-glutamate [RHEA:52672]
  [amino-group carrier protein]-C-terminal-gamma-(L-lysyl)-L-glutamate + 2-oxoglutarate = [amino-group carrier protein]-C-terminal-N-(1-carboxy-5-oxopentan-1-yl)-L-glutamine + L-glutamate [RHEA:41952]

Pathway: L-arginine biosynthesis (amino-acid biosynthesis) in Haloarcula rubripromontorii.
